# Gap junction - Pseudonaja textilis (eastern brown snake)
KEGG pathway ptex04540
Organism: Pseudonaja textilis (eastern brown snake) (Eukaryotes > Animals > Reptiles > Squamata)
The steps and any description are KEGG's general ones. This genome's genes are matched to them by orthology.
Class: Cellular Processes > Cellular community - eukaryotes

Gap junctions contain intercellular channels that allow direct communication between the cytosolic compartments of adjacent cells. Each gap junction channel is formed by docking of two 'hemichannels', each containing six connexins, contributed by each neighboring cell. These channels permit the direct transfer of small molecules including ions, amino acids, nucleotides, second messengers and other metabolites between adjacent cells. Gap junctional communication is essential for many physiological events, including embryonic development, electrical coupling, metabolic transport, apoptosis, and tissue homeostasis. Communication through Gap Junction is sensitive to a variety of stimuli, including changes in the level of intracellular Ca2+, pH, transjunctional applied voltage and phosphorylation/dephosphorylation processes. This figure represents the possible activation routes of different protein kinases involved in Cx43 and Cx36 phosphorylation.

Interactions and regulation (reference wiring, genes placed by orthology):
- LPAR1 is linked to 1-Acyl-sn-glycerol 3-phosphate (relation type not given).
- LPAR1 activates GNAI1/GNAI3/GNAI2.
- GNAI1/GNAI3/GNAI2 activates HRAS group (HRAS, KRAS, NRAS, 113443525 [KRAS]).
- HRAS group activates RAF1.
- RAF1 activates MAP2K1/MAP2K2.
- MAP2K1/MAP2K2 activates MAPK3/MAPK1.
- MAPK3/MAPK1 inhibits GJA1/GJD2/113454052 [GJD2] by phosphorylation.
- GJA1/GJD2/113454052 [GJD2] binds GJA1/GJD2/113454052 [GJD2].
- GJA1 binds GJA1.
- EGF group (EGF, PDGFA, PDGFB, PDGFC, PDGFD) activates EGFR/PDGFRA/PDGFRB.
- EGFR/PDGFRA/PDGFRB activates GRB2 and SRC.
- GRB2 activates SOS1/SOS2.
- SOS1/SOS2 activates HRAS group.
- SRC activates MAP3K2.
- SRC acts indirectly on GJA1/GJD2/113454052 [GJD2].
- MAP3K2 activates MAP2K5.
- MAP2K5 activates MAPK7.
- MAPK7 inhibits GJA1/GJD2/113454052 [GJD2] by phosphorylation.
- CSNK1D activates GJA1 by phosphorylation.
- GJA1 binds TUBA1B group (TUBA1B, TUBA1A, 113434499 [TUBA], 113436628 [TUBA], 113441061 [TUBA], 113441124 [TUBA], 113446161 [TUBA], 113446242 [TUBA], 113452262 [TUBA], 113453205 [TUBA]) and TUBB1 group (TUBB1, TUBB6, TUBB4A, TUBB4B, TUBB3, TUBB, 113445710 [TUBB], 113445711 [TUBB]).
- ADRB1 is linked to L-Noradrenaline (relation type not given).
- ADRB1 activates GNAS.
- GNAS activates ADCY1 group (ADCY1, ADCY2, ADCY3, ADCY4, ADCY5, ADCY6, ADCY7, ADCY8, ADCY9).
- ADCY1 group is linked to PRKACA/PRKACB via 3',5'-Cyclic AMP.
- PRKACA/PRKACB acts indirectly on GJA1/GJD2/113454052 [GJD2].
- CDK1 inhibits GJA1/GJD2/113454052 [GJD2] by phosphorylation.
- DRD1 is linked to Dopamine (relation type not given).
- DRD1 activates GNAS.
- DRD2 is linked to Dopamine (relation type not given).
- DRD2 activates GNAI1/GNAI3/GNAI2.
- GNAI1/GNAI3/GNAI2 inhibits ADCY1 group.
- HTR2A/HTR2C/HTR2B is linked to Serotonin (relation type not given).
- HTR2A/HTR2C/HTR2B activates GNA11/113438459 [GNAQ].
- GNA11/113438459 [GNAQ] activates PLCB2 group (PLCB2, PLCB4, PLCB1, PLCB3).
- PLCB2 group is linked to PRKCA/PRKCB/PRKCG via Diacylglycerol.
- PLCB2 group is linked to ITPR1 group (ITPR1, ITPR2, ITPR3, 113447804 [ITPR3]) via D-myo-Inositol 1,4,5-trisphosphate.
- PRKCA/PRKCB/PRKCG acts indirectly on GJA1/GJD2/113454052 [GJD2].
- ITPR1 group is linked to PRKCA/PRKCB/PRKCG via Calcium cation.
- GRM1/GRM5 is linked to L-Glutamate (relation type not given).
- GRM1/GRM5 activates GNA11/113438459 [GNAQ].
- GUCY1A1 group (GUCY1A1, GUCY1A2, GUCY1B1, 113436937 [GUCY1B], 113442669 [GUCY1B]) is linked to PRKG1/PRKG2/113441533 [PRKG2] via 3',5'-Cyclic GMP.
- GUCY1A1 group is linked to Nitric oxide (relation type not given).
- PRKG1/PRKG2/113441533 [PRKG2] acts indirectly on GJA1/GJD2/113454052 [GJD2].

Genes:
- CDK1 (113443046): cyclin-dependent kinase 1 [K02087; EC 2.7.11.22, 2.7.11.23]
- PRKCA (113443192): protein kinase C alpha type [K02677; EC 2.7.11.13]
- HRAS (113440320): GTPase HRas [K02833]
- SOS1 (113433387): son of sevenless homolog 1 [K03099]
- SOS2 (113435148): son of sevenless homolog 2 isoform X1 [K03099]
- ADRB1 (113439120): beta-1 adrenergic receptor [K04141]
- DRD1 (113433495): D(1A) dopamine receptor [K04144]
- DRD2 (113441851): D(2) dopamine receptor isoform X1 [K04145]
- HTR2A (113440978): 5-hydroxytryptamine receptor 2A [K04157]
- HTR2C (113446826): 5-hydroxytryptamine receptor 2C isoform X1 [K04157]
- HTR2B (113450471): 5-hydroxytryptamine receptor 2B [K04157]
- LPAR1 (113444626): lysophosphatidic acid receptor 1 [K04289]
- PRKACA (113433613): cAMP-dependent protein kinase catalytic subunit alpha isoform X1 [K04345; EC 2.7.11.11]
- PRKACB (113436070): cAMP-dependent protein kinase catalytic subunit beta isoform X1 [K04345; EC 2.7.11.11]
- EGF (113434620): pro-epidermal growth factor [K04357]
- PDGFA (113438773): platelet-derived growth factor subunit A isoform X1 [K04359]
- EGFR (113437354): epidermal growth factor receptor [K04361; EC 2.7.10.1]
- PDGFRA (113435807): platelet-derived growth factor receptor alpha [K04363; EC 2.7.10.1]
- GRB2 (113437138): growth factor receptor-bound protein 2 [K04364]
- RAF1 (113452732): RAF proto-oncogene serine/threonine-protein kinase isoform X1 [K04366; EC 2.7.11.1]
- MAP2K1 (113442026): dual specificity mitogen-activated protein kinase kinase 1 [K04368; EC 2.7.12.2]
- MAP2K2 (113450336): dual specificity mitogen-activated protein kinase kinase 2 [K04369; EC 2.7.12.2]
- MAPK3 (113443485): mitogen-activated protein kinase 1-like [K04371; EC 2.7.11.24]
- MAPK1 (113446490): mitogen-activated protein kinase 1 [K04371; EC 2.7.11.24]
- MAP3K2 (113441211): mitogen-activated protein kinase kinase kinase 2 [K04420; EC 2.7.11.25]
- MAP2K5 (113442010): dual specificity mitogen-activated protein kinase kinase 5 [K04463; EC 2.7.12.2]
- MAPK7 (113449965): mitogen-activated protein kinase 7 [K04464; EC 2.7.11.24]
- GRM1 (113439670): metabotropic glutamate receptor 1 isoform X1 [K04603]
- GRM5 (113440505): metabotropic glutamate receptor 5 [K04604]
- GNAI1 (113436626): guanine nucleotide-binding protein G(i) subunit alpha [K04630]
- GNAI3 (113440525): guanine nucleotide-binding protein G(i) subunit alpha [K04630]
- GNAI2 (113454234): guanine nucleotide-binding protein G(i) subunit alpha [K04630]
- GNAS (113434327): guanine nucleotide-binding protein G(s) subunit alpha isoform X1 [K04632]
- 113438459: guanine nucleotide-binding protein G(q) subunit alpha [K04634]
- GNA11 (113434991): guanine nucleotide-binding protein subunit alpha-11 [K04635]
- ITPR1 (113451193): inositol 1,4,5-trisphosphate receptor type 1 isoform X1 [K04958]
- ITPR2 (113436405): LOW QUALITY PROTEIN: inositol 1,4,5-trisphosphate receptor type 2 [K04959]
- ITPR3 (113446972): inositol 1,4,5-trisphosphate receptor type 3-like [K04960]
- 113447804: inositol 1,4,5-trisphosphate receptor type 3 isoform X1 [K04960]
- PDGFRB (113433810): platelet-derived growth factor receptor beta isoform X1 [K05089; EC 2.7.10.1]
- PDGFC (113435877): platelet-derived growth factor C [K05450]
- PDGFD (113440508): platelet-derived growth factor D isoform X1 [K05450]
- SRC (113434410): proto-oncogene tyrosine-protein kinase Src isoform X1 [K05704; EC 2.7.10.2]
- PLCB2 (113442603): 1-phosphatidylinositol 4,5-bisphosphate phosphodiesterase beta-2 [K05858; EC 3.1.4.11]
- PLCB4 (113442692): 1-phosphatidylinositol 4,5-bisphosphate phosphodiesterase beta-4 isoform X1 [K05858; EC 3.1.4.11]
- PLCB1 (113442728): 1-phosphatidylinositol 4,5-bisphosphate phosphodiesterase beta-1 isoform X1 [K05858; EC 3.1.4.11]
- PLCB3 (113446578): 1-phosphatidylinositol 4,5-bisphosphate phosphodiesterase beta-3 [K05858; EC 3.1.4.11]
- GJA1 (113439557): gap junction alpha-1 protein [K07372]
- GJD2 (113439265): gap junction delta-2 protein [K07373]
- 113454052: gap junction delta-2 protein [K07373]
- 113434499: tubulin alpha-8 chain [K07374]
- 113436628: tubulin alpha-3 chain [K07374]
- 113441061: tubulin alpha-4A chain [K07374]
- 113441124: tubulin alpha-1D chain [K07374]
- TUBA1B (113443157): tubulin alpha-1B chain [K07374]
- TUBA1A (113443158): tubulin alpha-1A chain [K07374]
- 113446161: tubulin alpha-4 chain-like [K07374]
- 113446242: tubulin alpha-8 chain [K07374]
- 113452262: tubulin alpha-3 chain-like [K07374]
- 113453205: tubulin alpha-3 chain [K07374]
- TUBB1 (113434322): tubulin beta-1 chain [K07375]
- TUBB6 (113435529): tubulin beta-6 chain isoform X1 [K07375]
- TUBB4A (113443236): tubulin beta-4A chain [K07375]
- TUBB4B (113443894): tubulin beta-4B chain [K07375]
- 113445710: tubulin beta-1 chain-like [K07375]
- 113445711: tubulin beta-2 chain [K07375]
- TUBB3 (113448948): tubulin beta-3 chain [K07375]
- TUBB (113449363): tubulin beta chain [K07375]
- PRKG1 (113449014): cGMP-dependent protein kinase 1 [K07376; EC 2.7.11.12]
- KRAS (113441228): GTPase KRas isoform X1 [K07827]
- 113443525: GTPase KRas [K07827]
- NRAS (113444286): GTPase NRas [K07828]
- ADCY1 (113437370): adenylate cyclase type 1 [K08041; EC 4.6.1.1]
- ADCY2 (113436537): adenylate cyclase type 2 [K08042; EC 4.6.1.1]
- ADCY3 (113446325): adenylate cyclase type 3 isoform X1 [K08043; EC 4.6.1.1]
- ADCY4 (113450840): adenylate cyclase type 4 [K08044; EC 4.6.1.1]
- ADCY5 (113441153): adenylate cyclase type 5 [K08045; EC 4.6.1.1]
- ADCY6 (113445503): adenylate cyclase type 6 isoform X1 [K08046; EC 4.6.1.1]
- ADCY7 (113444984): adenylate cyclase type 7 [K08047; EC 4.6.1.1]
- ADCY8 (113438325): adenylate cyclase type 8 isoform X1 [K08048; EC 4.6.1.1]
- ADCY9 (113438988): adenylate cyclase type 9 [K08049; EC 4.6.1.1]
- CSNK1D (113437086): casein kinase I isoform X1 [K08959; EC 2.7.11.1]
- GUCY1A1 (113435864): guanylate cyclase soluble subunit alpha-1 [K12318; EC 4.6.1.2]
- GUCY1A2 (113440492): guanylate cyclase soluble subunit alpha-2 [K12318; EC 4.6.1.2]
- GUCY1B1 (113435867): guanylate cyclase soluble subunit beta-1 isoform X1 [K12319; EC 4.6.1.2]
- 113436937: guanylate cyclase soluble subunit beta-2-like [K12319; EC 4.6.1.2]
- 113442669: guanylate cyclase soluble subunit beta-2-like [K12319; EC 4.6.1.2]
- PDGFB (113433737): platelet-derived growth factor subunit B [K17386]
- 113441533: cGMP-dependent protein kinase 2 [K19477; EC 2.7.11.12]
- PRKG2 (113448279): cGMP-dependent protein kinase 2 [K19477; EC 2.7.11.12]
- PRKCB (113438611): protein kinase C beta type isoform X1 [K19662; EC 2.7.11.13]
- PRKCG (113443569): protein kinase C gamma type [K19663; EC 2.7.11.13]
